AMP biosynthesis via de novo pathway in Rhodanobacter glycinis

Class: Purine metabolism. Proteins placed by automatic annotation (unreviewed entries).

Sub-pathway: AMP from IMP
Step 1 of 2: adenylosuccinate synthase (EC 6.3.4.4). Genes: purA (SAMN05192579_11189, A0A1I4E7T0), purA (EAH88_07945, A0A502CEB6)
  IMP + L-aspartate + GTP = N(6)-(1,2-dicarboxyethyl)-AMP + GDP + phosphate + 2 H(+) [RHEA:15753]
Step 2 of 2: adenylosuccinate lyase (EC 4.3.2.2). Genes: SAMN05192579_101318 (A0A1I3Y604), EAH88_07650 (A0A502CBV4)
  N(6)-(1,2-dicarboxyethyl)-AMP = fumarate + AMP [RHEA:16853]
  (2S)-2-[5-amino-1-(5-phospho-beta-D-ribosyl)imidazole-4-carboxamido]succinate = 5-amino-1-(5-phospho-beta-D-ribosyl)imidazole-4-carboxamide + fumarate [RHEA:23920]
